One subsystem of Photobacterium_phosphoreum_S20_bc16__testmultiplegenomes.RAST.fbamodel (TheMEMOLab/SalmonMicrobialGenomeAtlas_SMGA), a genome-scale metabolic model of Photobacterium phosphoreum: 10 reactions and 9 genes.
The model file names no subsystems; reactions are grouped by the subsystem or pathway that their identifiers have in BiGG, VMH, KEGG or MetaCyc, so a group may be only a fragment of its pathway.

1. Thiamin hydrolase, EC 3.5.99.2
   H2O + Thiamin => H+ + Toxopyrimidine + 4-Methyl-5--2-hydroxyethyl-thiazole  (cytosol_0)
   Genes: Photobacterium_phosphoreum_S20_bc16__testmultiplegenomes.RAST.CDS.4283

2. ATP:4-amino-5-hydroxymethyl-2-methylpyrimidine 5-phosphotransferase, EC 2.7.1.49
   ATP + Toxopyrimidine => ADP + H+ + 4-Amino-5-phosphomethyl-2-methylpyrimidine  (cytosol_0)
   Genes: Photobacterium_phosphoreum_S20_bc16__testmultiplegenomes.RAST.CDS.4287

3. ATP:4-amino-2-methyl-5-phosphomethylpyrimidine phosphotransferase, EC 2.7.4.7
   ATP + H+ + 4-Amino-5-phosphomethyl-2-methylpyrimidine => ADP + 4-Amino-2-methyl-5-diphosphomethylpyrimidine  (cytosol_0)
   Genes: Photobacterium_phosphoreum_S20_bc16__testmultiplegenomes.RAST.CDS.4287

4. 2 methyl 4 amino 5 hydroxymethylpyrimidine diphosphate 4 methyl 5 2 phosphoethyl thiazole 2 methyl 4 aminopyridine 5 methenyltransferase, EC 2.5.1.3
   4-Methyl-5--2-phosphoethyl-thiazole + 4-Amino-2-methyl-5-diphosphomethylpyrimidine => PPi + Thiamine phosphate  (cytosol_0)
   Genes: Photobacterium_phosphoreum_S20_bc16__testmultiplegenomes.RAST.CDS.1724 or Photobacterium_phosphoreum_S20_bc16__testmultiplegenomes.RAST.CDS.4281

5. ATP:thiamin-phosphate phosphotransferase, EC 2.7.4.16
   ATP + H+ + Thiamine phosphate => ADP + TPP  (cytosol_0)
   Genes: Photobacterium_phosphoreum_S20_bc16__testmultiplegenomes.RAST.CDS.1135

6. thiamine phosphate diphosphorylase, EC 2.5.1.3
   2 H+ + 4-Amino-2-methyl-5-diphosphomethylpyrimidine + 2-(2-Carboxy-4-methylthiazol-5-yl)ethyl phosphate => CO2 + PPi + Thiamine phosphate  (cytosol_0)
   Genes: Photobacterium_phosphoreum_S20_bc16__testmultiplegenomes.RAST.CDS.4281 or Photobacterium_phosphoreum_S20_bc16__testmultiplegenomes.RAST.CDS.1724

7. thiC gene name, EC 4.1.99.17
   S-Adenosyl-L-methionine + AIR <=> Formate + L-Methionine + H+ + CO + 4-Amino-5-phosphomethyl-2-methylpyrimidine + 5'-Deoxyadenosine  (cytosol_0)
   Genes: Photobacterium_phosphoreum_S20_bc16__testmultiplegenomes.RAST.CDS.1725

8. ATP:4-methyl-5-(2-hydroxyethyl)-thiazole 2-phosphotransferase, EC 2.7.1.50
   ATP + 4-Methyl-5--2-hydroxyethyl-thiazole => ADP + H+ + 4-Methyl-5--2-phosphoethyl-thiazole  (cytosol_0)
   Genes: Photobacterium_phosphoreum_S20_bc16__testmultiplegenomes.RAST.CDS.4282

9. 1-Deoxy-D-xylulose-5-phosphate pyruvate-lyase (carboxylating), EC 2.2.1.7
   Pyruvate + H+ + Glyceraldehyde3-phosphate => CO2 + 1-deoxy-D-xylulose5-phosphate  (cytosol_0)
   Genes: Photobacterium_phosphoreum_S20_bc16__testmultiplegenomes.RAST.CDS.1133

10. ATP:thiamine phosphotransferase, EC 2.7.1.89
   ATP + Thiamin => ADP + H+ + Thiamine phosphate  (cytosol_0)
   Genes: Photobacterium_phosphoreum_S20_bc16__testmultiplegenomes.RAST.CDS.691

Subsystem: Thiamine metabolism